Pyridoxal 5'-phosphate salvage in Lottia gigantea

Class: Cofactor metabolism. Proteins placed by automatic annotation (unreviewed entries).

Sub-pathway: pyridoxal 5'-phosphate from pyridoxal
Step 1 of 1: pyridoxal kinase (EC 2.7.1.35). Genes: LOTGIDRAFT_144857 (V4AMQ3)
  pyridoxal + ATP = pyridoxal 5'-phosphate + ADP + H(+) [RHEA:10224]
  pyridoxamine + ATP = pyridoxamine 5'-phosphate + ADP + H(+) [RHEA:25104]
  pyridoxine + ATP = pyridoxine 5'-phosphate + ADP + H(+) [RHEA:25108]

Not placed at a step:
Other members. Genes: LOTGIDRAFT_162578 (V4A7C8)
